A KEGG organism pathway
Organism: Dendroctonus ponderosae (mountain pine beetle) (Eukaryotes > Animals > Insects > Coleoptera)
The steps and any description are KEGG's general ones. This genome's genes are matched to them by orthology.

## Reaction sequence 1
(1) UDP-glucose <=> UDP-glucuronate. UDP-glucose + H2O + 2 NAD+ <=> UDP-glucuronate + 2 NADH + 2 H+ (R00286, EC 1.1.1.22). Catalysed by UDPglucose 6-dehydrogenase: sgl (109542277).
(2) UDP-glucuronate <=> beta-D-Glucuronoside. UDP-glucuronate + ROH <=> UDP + beta-D-Glucuronoside (R01383, EC 2.4.1.17). Catalysed by glucuronosyltransferase: 109534167, 109534420, 109534421, 109535443, 109536338, 109538474, 109544868, 109545142.
(3) beta-D-Glucuronoside => D-Glucuronate. H2O + beta-D-Glucuronoside <=> D-Glucuronate + Alcohol (R01478, EC 3.2.1.31). Catalysed by beta-glucuronidase: 109535333.
(4) D-Glucuronate <=> L-Gulonate. L-Gulonate + NADP+ <=> D-Glucuronate + NADPH + H+ (R01481, EC 1.1.1.2). Catalysed by alcohol dehydrogenase (NADP+): 109538143, 109544196, 109545183, 109545700.
(5) L-Gulonate <=> 3-Dehydro-L-gulonate. L-Gulonate + NAD+ <=> 3-Dehydro-L-gulonate + NADH + H+ (R02640, EC 1.1.1.45). Catalysed by L-gulonate 3-dehydrogenase: Had1 (109541128).
(6) 3-Dehydro-L-gulonate <=> L-Xylulose. 3-Dehydro-L-gulonate <=> L-Xylulose + CO2 (R01905, EC 4.1.1.34). Catalysed by dehydro-L-gulonate decarboxylase: 109535147.
(7) L-Xylulose <=> Xylitol. Xylitol + NADP+ <=> L-Xylulose + NADPH + H+ (R01904, EC 1.1.1.10). Catalysed by L-xylulose reductase: 109537207, 109545240.
(8) Xylitol <=> D-Xylulose. Xylitol + NAD+ <=> D-Xylulose + NADH + H+ (R01896, EC 1.1.1.14). Catalysed by L-iditol 2-dehydrogenase: 109534586.
(9) D-Xylulose <=> D-Xylulose 5-phosphate. ATP + D-Xylulose <=> ADP + D-Xylulose 5-phosphate (R01639, EC 2.7.1.17). Catalysed by xylulokinase: 109536517.

## Further reactions
Pectate => Digalacturonate. Pectate + H2O <=> Digalacturonate + Pectate (R02360, EC 3.2.1.15). Catalysed by polygalacturonase: 109535817, 109536082, 109538402, 109538475, 109539116, 109539462, 109540744, 109540745, 109540746, 109540749, 109543593, 109545345.
D-Glucose 1-phosphate => UDP-glucose. UTP + D-Glucose 1-phosphate <=> Diphosphate + UDP-glucose (R00289, EC 2.7.7.9). Catalysed by UTP--glucose-1-phosphate uridylyltransferase: 109542652.
Xylitol <=> D-Xylose. Xylitol + NADP+ <=> D-Xylose + NADPH + H+ (R01431, EC 1.1.1.21). Catalysed by aldehyde reductase: 109533290, 109540158.
D-Xylose => D-Xylonolactone. D-Xylose + NADP+ <=> D-Xylonolactone + NADPH + H+ (R01430, EC 1.1.1.179). Catalysed by dihydrodiol dehydrogenase / D-xylose 1-dehydrogenase (NADP): 109533561, 109534808.
Pectate => D-Galacturonate. Pectate + H2O <=> D-Galacturonate + Pectate (R01982, EC 3.2.1.15). Catalysed by polygalacturonase: 109535817, 109536082, 109538402, 109538475, 109539116, 109539462, 109540744, 109540745, 109540746, 109540749, 109543593, 109545345.
D-Ribulose 5-phosphate <=> D-Xylulose 5-phosphate (R01529, EC 5.1.3.1). Catalysed by ribulose-phosphate 3-epimerase: Rpe (109539799).
D-Ribulose <=> D-Ribulose 5-phosphate. ATP + D-Ribulose <=> ADP + D-Ribulose 5-phosphate (R01526, EC 2.7.1.47). Catalysed by D-ribulokinase: 109546929.
L-Arabitol <=> L-Arabinose. L-Arabitol + NAD+ <=> L-Arabinose + NADH + H+ (R01758, EC 1.1.1.21). Catalysed by aldehyde reductase: 109533290, 109540158.
L-Arabitol <=> L-Arabinose. L-Arabitol + NADP+ <=> L-Arabinose + NADPH + H+ (R01759, EC 1.1.1.21). Catalysed by aldehyde reductase: 109533290, 109540158.
D-Arabitol <=> D-Xylulose. D-Arabitol + NADP+ <=> D-Xylulose + NADPH + H+ (R07143, EC 1.1.1.287). Catalysed by D-arabinitol dehydrogenase (NADP+): 125504131.
D-Arabitol <=> D-Ribulose. D-Arabitol + NADP+ <=> D-Ribulose + NADPH + H+ (R07144, EC 1.1.1.287). Catalysed by D-arabinitol dehydrogenase (NADP+): 125504131.

## Other genes on the map
109543751: probable D-xylulose reductase

Name of this pathway: Pentose and glucuronate interconversions - Dendroctonus ponderosae (mountain pine beetle)
KEGG pathway dpa00040
Class: Metabolism > Carbohydrate metabolism

## Modules complete in this genome
Glucuronate pathway (uronate pathway) (M00014)
